Pyridoxal 5'-phosphate biosynthesis in Anaerococcus prevotii DSM 20548

Class: Cofactor biosynthesis. Proteins placed by automatic annotation (unreviewed entries).

Member: pyridoxal 5'-phosphate synthase (glutamine hydrolyzing) (EC 4.3.3.6). Genes: pdxS (Apre_0049, C7RF43)
  aldehydo-D-ribose 5-phosphate + D-glyceraldehyde 3-phosphate + L-glutamine = pyridoxal 5'-phosphate + L-glutamate + phosphate + 3 H2O + H(+) [RHEA:31507]
